Organism: Linum usitatissimum
Source: PlantRegMap
Method: promoter scan with the factor's binding motif, no further support

Genes with the motif in their promoter (409):
Lus10000288.g Lus10000303.g Lus10000583.g Lus10000688.g Lus10000722.g Lus10000723.g Lus10000739.g Lus10000774.g Lus10000994.g Lus10001083.g Lus10001110.g Lus10001177.g Lus10001194.g Lus10001213.g Lus10001214.g Lus10001455.g Lus10001751.g Lus10001800.g Lus10001855.g Lus10002040.g Lus10002184.g Lus10002264.g Lus10002347.g Lus10002384.g Lus10002495.g
Lus10002547.g Lus10002573.g Lus10002613.g Lus10002640.g Lus10002669.g Lus10002887.g Lus10003123.g Lus10003158.g Lus10003421.g Lus10003632.g Lus10003655.g Lus10003939.g Lus10004035.g Lus10004038.g Lus10004274.g Lus10004499.g Lus10004936.g Lus10005104.g Lus10005201.g Lus10005383.g Lus10005401.g Lus10005608.g Lus10005816.g Lus10005855.g Lus10005925.g
Lus10005938.g Lus10006113.g Lus10006119.g Lus10006364.g Lus10006579.g Lus10006723.g Lus10006742.g Lus10006846.g Lus10006917.g Lus10006982.g Lus10007005.g Lus10007028.g Lus10007270.g Lus10007313.g Lus10007337.g Lus10007383.g Lus10007384.g Lus10007597.g Lus10007662.g Lus10007905.g Lus10008082.g Lus10008250.g Lus10008269.g Lus10008311.g Lus10008338.g
Lus10008475.g Lus10008638.g Lus10008698.g Lus10008707.g Lus10009121.g Lus10009210.g Lus10009212.g Lus10009302.g Lus10009360.g Lus10009417.g Lus10009540.g Lus10009586.g Lus10009934.g Lus10010096.g Lus10010105.g Lus10010132.g Lus10010189.g Lus10010626.g Lus10010682.g Lus10010845.g Lus10011083.g Lus10011193.g Lus10011207.g Lus10011237.g Lus10011555.g
Lus10011595.g Lus10011624.g Lus10011723.g Lus10011750.g Lus10011821.g Lus10011831.g Lus10011850.g Lus10012018.g Lus10012034.g Lus10012081.g Lus10012471.g Lus10012661.g Lus10012699.g Lus10012804.g Lus10012815.g Lus10013018.g Lus10013097.g Lus10013115.g Lus10013313.g Lus10013466.g Lus10013523.g Lus10013669.g Lus10013711.g Lus10013880.g Lus10014001.g
Lus10014126.g Lus10014155.g Lus10014176.g Lus10014363.g Lus10014674.g Lus10014717.g Lus10014951.g Lus10014952.g Lus10014962.g Lus10015178.g Lus10015455.g Lus10015771.g Lus10015855.g Lus10015933.g Lus10016127.g Lus10016212.g Lus10016217.g Lus10016224.g Lus10016225.g Lus10016266.g Lus10016279.g Lus10016456.g Lus10016574.g Lus10016575.g Lus10016616.g
Lus10016799.g Lus10016878.g Lus10016885.g Lus10016898.g Lus10017049.g Lus10017118.g Lus10017231.g Lus10017360.g Lus10017390.g Lus10017393.g Lus10017422.g Lus10017635.g Lus10017712.g Lus10017907.g Lus10017915.g Lus10018040.g Lus10018049.g Lus10018112.g Lus10018174.g Lus10018238.g Lus10018239.g Lus10018335.g Lus10018347.g Lus10018475.g Lus10018559.g
Lus10018579.g Lus10018714.g Lus10018793.g Lus10018797.g Lus10018915.g Lus10019270.g Lus10019576.g Lus10019631.g Lus10019659.g Lus10019667.g Lus10019838.g Lus10020071.g Lus10020327.g Lus10020330.g Lus10020801.g Lus10020802.g Lus10021369.g Lus10021390.g Lus10021496.g Lus10021515.g Lus10021598.g Lus10021600.g Lus10021907.g Lus10021993.g Lus10022015.g
Lus10022085.g Lus10022106.g Lus10022121.g Lus10022323.g Lus10022324.g Lus10022363.g Lus10022367.g Lus10022514.g Lus10022683.g Lus10022696.g Lus10022706.g Lus10022767.g Lus10022938.g Lus10023218.g Lus10023321.g Lus10023573.g Lus10023580.g Lus10023617.g Lus10023687.g Lus10023699.g Lus10023899.g Lus10023963.g Lus10024013.g Lus10024054.g Lus10024073.g
Lus10024113.g Lus10024294.g Lus10024330.g Lus10024381.g Lus10024390.g Lus10024457.g Lus10024557.g Lus10024622.g Lus10025088.g Lus10025121.g Lus10025504.g Lus10025560.g Lus10025676.g Lus10025680.g Lus10025724.g Lus10025736.g Lus10025739.g Lus10025798.g Lus10025938.g Lus10026144.g Lus10026147.g Lus10026300.g Lus10026507.g Lus10026717.g Lus10026718.g
Lus10026836.g Lus10026887.g Lus10026971.g Lus10027089.g Lus10027183.g Lus10027223.g Lus10027302.g Lus10027374.g Lus10027386.g Lus10027394.g Lus10027438.g Lus10027456.g Lus10027648.g Lus10027722.g Lus10027918.g Lus10027947.g Lus10027979.g Lus10028001.g Lus10028050.g Lus10028133.g Lus10028289.g Lus10028363.g Lus10028423.g Lus10028616.g Lus10028632.g
Lus10028901.g Lus10029017.g Lus10029123.g Lus10029262.g Lus10029318.g Lus10029329.g Lus10029364.g Lus10029411.g Lus10029552.g Lus10029602.g Lus10029606.g Lus10029775.g Lus10029834.g Lus10029883.g Lus10030012.g Lus10030043.g Lus10030394.g Lus10030682.g Lus10030700.g Lus10030824.g Lus10031033.g Lus10031034.g Lus10031117.g Lus10031151.g Lus10031236.g
Lus10031239.g Lus10031276.g Lus10031500.g Lus10031654.g Lus10031674.g Lus10031685.g Lus10031726.g Lus10031809.g Lus10031810.g Lus10032106.g Lus10032146.g Lus10032432.g Lus10032873.g Lus10033050.g Lus10033142.g Lus10033181.g Lus10033389.g Lus10033737.g Lus10033976.g Lus10034124.g Lus10034514.g Lus10034665.g Lus10034745.g Lus10034885.g Lus10034976.g
Lus10034978.g Lus10035050.g Lus10035081.g Lus10035147.g Lus10035283.g Lus10035313.g Lus10035342.g Lus10035343.g Lus10035586.g Lus10035597.g Lus10035738.g Lus10035739.g Lus10036012.g Lus10036068.g Lus10036087.g Lus10036119.g Lus10036285.g Lus10036366.g Lus10036380.g Lus10036405.g Lus10036465.g Lus10036544.g Lus10036649.g Lus10036918.g Lus10037034.g
Lus10037106.g Lus10037113.g Lus10037244.g Lus10037584.g Lus10037585.g Lus10037607.g Lus10037661.g Lus10037743.g Lus10037762.g Lus10037891.g Lus10037975.g Lus10038058.g Lus10038101.g Lus10038126.g Lus10038835.g Lus10038836.g Lus10039143.g Lus10039217.g Lus10039429.g Lus10039585.g Lus10039630.g Lus10039658.g Lus10039693.g Lus10039787.g Lus10039790.g
Lus10039901.g Lus10039916.g Lus10039992.g Lus10040122.g Lus10040123.g Lus10040198.g Lus10040318.g Lus10040476.g Lus10040597.g Lus10040689.g Lus10040740.g Lus10040884.g Lus10040898.g Lus10041080.g Lus10041144.g Lus10041363.g Lus10041384.g Lus10041607.g Lus10041680.g Lus10041768.g Lus10041807.g Lus10041827.g Lus10041937.g Lus10041990.g Lus10042036.g
Lus10042111.g Lus10042261.g Lus10042262.g Lus10042314.g Lus10042408.g Lus10042418.g Lus10042604.g Lus10043088.g Lus10043369.g

Regulon: Lus10004806.g targets
